Organism: Kribbella caucasensis. Proteins placed by automatic annotation (unreviewed entries).

Sub-pathway: XMP from IMP
Step 1 of 1: IMP dehydrogenase (EC 1.1.1.205). Genes: guaB (EV643_106210, A0A4R6KGS6)
  IMP + NAD(+) + H2O = XMP + NADH + H(+) [RHEA:11708]

Pathway: XMP biosynthesis via de novo pathway (purine metabolism) in Kribbella caucasensis.
